# RNA processing > pre-mRNA splicing > U2-type-intron-specific major spliceosome > U5 small nuclear ribonucleoprotein particle (snRNP) > protein factor (PRPF6/PRP1/STA1)

Organism: Oryza sativa ssp. japonica
Source: MapMan bin assignment (PLAZA 5.0)

Genes assigned to this bin (2):
- Du1L
- LOC4349020 (protein STABILIZED1)

Identifier: 16.2.1.4.5
Parent bin: RNA processing > pre-mRNA splicing > U2-type-intron-specific major spliceosome > U5 small nuclear ribonucleoprotein particle (snRNP)
